Chlorophyll degradation in Fusarium sarcochroum

Class: Porphyrin-containing compound metabolism. Proteins placed by automatic annotation (unreviewed entries).

Other members. Genes: FSARC_7271 (A0A8H4TVB5)
